Protein lipoylation via endogenous pathway in Luteimonas wenzhouensis

Class: Protein modification. Proteins placed by automatic annotation (unreviewed entries).

Sub-pathway: protein N(6)-(lipoyl)lysine from octanoyl-[acyl-carrier-protein]
Step 1 of 2: lipoyl(octanoyl) transferase (EC 2.3.1.181). Genes: lipB (FQY79_07890, A0A5C5U1U3)
  octanoyl-[ACP] + L-lysyl-[protein] = N(6)-octanoyl-L-lysyl-[protein] + holo-[ACP] + H(+) [RHEA:17665]
Step 2 of 2: lipoyl synthase (EC 2.8.1.8). Genes: lipA (FQY79_07895, A0A5C5U2X4)
  [[Fe-S] cluster scaffold protein carrying a second [4Fe-4S](2+) cluster] + N(6)-octanoyl-L-lysyl-[protein] + 2 oxidized [2Fe-2S]-[ferredoxin] + 2 S-adenosyl-L-methionine + 4 H(+) = [[Fe-S] cluster scaffold protein] + N(6)-[(R)-dihydrolipoyl]-L-lysyl-[protein] + 4 Fe(3+) + 2 hydrogen sulfide + 2 5'-deoxyadenosine + 2 L-methionine + 2 reduced [2Fe-2S]-[ferredoxin] [RHEA:16585]
